Porphyrin metabolism - Mannheimia haemolytica USDA-ARS-USMARC-183
KEGG pathway mhq00860
Organism: Mannheimia haemolytica USDA-ARS-USMARC-183 (Prokaryotes > Bacteria > other Gammaproteobacteria > Mannheimia)
Projected from a reference pathway through KEGG orthologs, so not all of it need apply to this organism.
Class: Metabolism > Metabolism of cofactors and vitamins

Porphyrins are a group of chemical compounds with the backbone ring structure consisting of four linked pyrrole units. Metal complexes of porphyrins, as well as those of corrinoids with the one-carbon shorter ring structure, play important biological roles. They include iron-containing heme, magnesium-containing chlorophyll, nickel-containing coenzyme F430 and cobalt-containing cobamide (such as vitamin B12 coenzyme) as shown in this map.

Heme biosynthesis, plants and bacteria, glutamate => heme (module M00121, complete in this genome):
1) L-Glutamate => L-Glutamyl-tRNA(Glu). tRNA(Glu) + L-Glutamate + ATP <=> L-Glutamyl-tRNA(Glu) + Diphosphate + AMP (R05578, EC 6.1.1.17). Catalysed by glutamyl-tRNA synthetase: D650_4950.
2) L-Glutamyl-tRNA(Glu) => (S)-4-Amino-5-oxopentanoate. L-Glutamyl-tRNA(Glu) + NADPH + H+ <=> (S)-4-Amino-5-oxopentanoate + tRNA(Glu) + NADP+ (R04109, EC 1.2.1.70). Catalysed by glutamyl-tRNA reductase: D650_19060.
3) (S)-4-Amino-5-oxopentanoate => 5-Aminolevulinate. 5-Aminolevulinate <=> (S)-4-Amino-5-oxopentanoate (R02272, EC 5.4.3.8). Catalysed by glutamate-1-semialdehyde 2,1-aminomutase: hemL (D650_2470).
4) 5-Aminolevulinate => Porphobilinogen. 2 5-Aminolevulinate <=> Porphobilinogen + 2 H2O (R00036, EC 4.2.1.24). Catalysed by porphobilinogen synthase: D650_3880.
5) Porphobilinogen => Hydroxymethylbilane. 4 Porphobilinogen + H2O <=> Hydroxymethylbilane + 4 Ammonia (R00084, EC 2.5.1.61). Catalysed by hydroxymethylbilane synthase: D650_8530.
6) Hydroxymethylbilane => Uroporphyrinogen III. Hydroxymethylbilane <=> Uroporphyrinogen III + H2O (R03165, EC 4.2.1.75). Catalysed by uroporphyrinogen-III synthase: D650_8540.
7) Uroporphyrinogen III => Coproporphyrinogen III. Uroporphyrinogen III <=> Coproporphyrinogen III + 4 CO2 (R03197, EC 4.1.1.37). Catalysed by uroporphyrinogen decarboxylase: D650_5250.
8) Coproporphyrinogen III => Protoporphyrinogen IX. Coproporphyrinogen III + 2 S-Adenosyl-L-methionine <=> Protoporphyrinogen IX + 2 CO2 + 2 L-Methionine + 2 5'-Deoxyadenosine (R06895, EC 1.3.98.3). Catalysed by oxygen-independent coproporphyrinogen III oxidase: hemN (D650_9910).
9) Protoporphyrinogen IX => Protoporphyrin. Protoporphyrinogen IX + 3 Quinone <=> Protoporphyrin + 3 Hydroquinone (R09489, EC 1.3.5.3). Catalysed by menaquinone-dependent protoporphyrinogen oxidase: D650_1350.
10) Protoporphyrin => Heme. Protoporphyrin + Fe2+ <=> Heme + 2 H+ (R00310, EC 4.98.1.1). Catalysed by protoporphyrin/coproporphyrin ferrochelatase: D650_23910.

Further reactions:
  Uroporphyrinogen III => Precorrin 2. 2 S-Adenosyl-L-methionine + Uroporphyrinogen III <=> 2 S-Adenosyl-L-homocysteine + Precorrin 2 (R03194, EC 2.1.1.107). Catalysed by uroporphyrin-III C-methyltransferase: D650_8550.
  Coproporphyrin III => Fe-coproporphyrin III. Fe-coproporphyrin III + 2 H+ <=> Coproporphyrin III + Fe2+ (R11329, EC 4.99.1.9). Catalysed by protoporphyrin/coproporphyrin ferrochelatase: D650_23910.
  Uroporphyrinogen I => Coproporphyrinogen I. Uroporphyrinogen I <=> Coproporphyrinogen I + 4 CO2 (R04972, EC 4.1.1.37). Catalysed by uroporphyrinogen decarboxylase: D650_5250.
  Heme => Biliverdin-IX-delta + Fe2+. Heme + 3 Reduced acceptor + 3 Oxygen <=> Biliverdin-IX-delta + CO + Fe2+ + 3 Acceptor + 3 H2O (R11816, EC 1.14.99.58). Catalysed by heme oxygenase (biliverdin-IX-beta and delta-forming): hutZ (D650_22840).
  Heme => Biliverdin-IX-beta + Fe2+. Heme + 3 Reduced acceptor + 3 Oxygen <=> Biliverdin-IX-beta + CO + Fe2+ + 3 Acceptor + 3 H2O (R11817, EC 1.14.99.58). Catalysed by heme oxygenase (biliverdin-IX-beta and delta-forming): hutZ.

Compounds on the reference map, across all species:
L-Glutamate; Heme; Glycine; L-Threonine; Cobamide coenzyme; 5-Aminolevulinate; Bilirubin; Biliverdin; Cytochrome c; Cob(II)alamin; Siroheme; Cob(I)alamin; Porphobilinogen; Aquacob(III)alamin; Hydroxymethylbilane; Uroporphyrinogen III; Protoporphyrinogen IX; Hemoglobin; Chlorophyllide; Protoporphyrin; Precorrin 2; Uroporphyrin III; 4,5-Dioxopentanoate; Cyanocobalamin; Protochlorophyllide; L-Glutamyl-tRNA(Glu); Transferrin[Fe(II)]2; Dimethylbenzimidazole; Transferrin[Fe(III)]2; (R)-1-Aminopropan-2-ol; Coproporphyrinogen III; Aminoimidazole ribotide; Magnesium protoporphyrin; (S)-4-Amino-5-oxopentanoate; D-1-Aminopropan-2-ol O-phosphate; Magnesium protoporphyrin monomethyl ester; N1-(5-Phospho-alpha-D-ribosyl)-5,6-dimethylbenzimidazole; Chlorophyll a; Chlorophyll b; Uroporphyrinogen I; Uroporphyrin I; Coproporphyrinogen I; Coproporphyrin I; Coproporphyrin III; Precorrin 3A; Cobyrinate; Cobinamide; alpha-Ribazole; Coenzyme F430; Sirohydrochlorin; Apoferritin; Apotransferrin; Oxyhemoglobin; Myoglobin; Cytochrome a; Catalase; Peroxidase; (3Z)-Phycocyanobilin; Bilirubin beta-diglucuronide; L-Urobilinogen; I-Urobilinogen; D-Urobilinogen; L-Urobilin; Urobilin; D-Urobilin; Pheophytin a; Bacteriopheophytin; (3Z)-Phycoerythrobilin; (3Z)-Phytochromobilin; Precorrin 6Y; Precorrin 6X; Hydrogenobyrinate; Precorrin 3B; Precorrin 4; Precorrin 8X; Precorrin 5; Hydrogenobyrinate a,c diamide; Cob(II)yrinate a,c diamide; Cob(I)yrinate a,c diamide; Adenosyl cobyrinate a,c diamide; Adenosyl cobyrinate hexaamide; Adenosyl cobinamide; Adenosyl cobinamide phosphate; Adenosine-GDP-cobinamide; Bacteriochlorophyll a; Bacteriochlorophyll b; Cobalt-sirohydrochlorin; Cobalt-precorrin 4; Cobalt-precorrin 6; Cobalt-dihydro-precorrin 6; Cobalt-precorrin 8; 15,16-Dihydrobiliverdin; 13(1)-Hydroxy-magnesium-protoporphyrin IX 13-monomethyl ester; 13(1)-Oxo-magnesium-protoporphyrin IX 13-monomethyl ester; Divinylprotochlorophyllide; Divinyl chlorophyllide a; Divinylchlorophyll a; Zn-Bacteriochlorophyll a; L-Threonine O-3-phosphate; Fe2+; Fe3+; Heme A; Heme O; Cobalt-precorrin 5A; Cobalt-precorrin 5B; Cobalt-precorrin 7; 7(1)-Hydroxychlorophyllide a; Chlorophyllide b; Cobalt-factor III; Pheophorbide a; Red chlorophyll catabolite; Pyropheophorbide a; Primary fluorescent chlorophyll catabolite; 7(1)-Hydroxychlorophyll a; 3-Vinylbacteriochlorophyllide a; 3-Hydroxyethylbacteriochlorophyllide a; 3-Hydroxyethylchlorophyllide a; Bacteriochlorophyllide a; Bacteriochlorophyllide b; 8-Ethyl-12-methyl-3-vinylbacteriochlorophyllide d; Bacteriochlorophyllide d; Bacteriochlorophyllide c; Bacteriochlorophyll d; Bacteriochlorophyll c; Ferritin; 5-Oxo-delta-bilirubin; Geranylgeranyl bacteriochlorophyllide a; Fe-coproporphyrin III; 8,12-Diethyl-3-vinylbacteriochlorophyllide d; 12-Ethyl-8-propyl-3-vinylbacteriochlorophyllide d; 12-Ethyl-8-isobutyl-3-vinylbacteriochlorophyllide d; 8-Ethyl-12-methylbacteriochlorophyllide d; 8,12-Diethylbacteriochlorophyllide d; 12-Ethyl-8-propylbacteriochlorophyllide d; 12-Ethyl-8-isobutylbacteriochlorophyllide d; Geranylgeranyl bacteriochlorophyllide b; Nickel-sirohydrochlorin; Nickel-sirohydrochlorin a,c-diamide; 15,17(3)-Seco-F430-17(3)-acid; Bacteriochlorophyllide e; Biliverdin-IX-delta; Biliverdin-IX-beta; 5-Hydroxybenzimidazole; 12,18-Didecarboxysiroheme; Dihydro-heme d1; Heme d1; 5-Methoxybenzimidazole; 5-Methoxy-6-methylbenzimidazole

Modules complete in this genome:
  Heme biosynthesis, plants and bacteria, glutamate => heme (M00121)

Related pathways:
  Purine metabolism; Alanine, aspartate and glutamate metabolism; Glycine, serine and threonine metabolism; Riboflavin metabolism
